Pathway: Glyoxylate and dicarboxylate metabolism - Microbacterium pratiae 2P06AB
KEGG pathway mpra00630
Organism: Microbacterium pratiae 2P06AB
Genes are placed on KEGG's reference pathway by orthology. The organism may not use every step.
Only part of this genome's gene assignments is listed here.
Class: Metabolism > Carbohydrate metabolism

Reactions:
Glycine => Ammonia. Glycine + Tetrahydrofolate + NAD+ <=> 5,10-Methylenetetrahydrofolate + Ammonia + CO2 + NADH + H+ (R01221, EC 1.4.1.27). Catalysed by dihydrolipoyl dehydrogenase: lpdA (AA0Y20_08570), lpdA (AA0Y20_09335); glycine cleavage system T protein (aminomethyltransferase): gcvT (AA0Y20_11725).
N-Formylderivatives => Formate. 10-Formyltetrahydrofolate + H2O <=> Formate + Tetrahydrofolate (R00944, EC 3.5.1.10). Catalysed by formyltetrahydrofolate deformylase: purU (AA0Y20_04905).
